Organism: Tolumonas osonensis. Proteins placed by automatic annotation (unreviewed entries).

Sub-pathway: dTMP from thymine
Step 1 of 2: thymidine phosphorylase (EC 2.4.2.4); pyrimidine-nucleoside phosphorylase (EC 2.4.2.2). Genes: deoA (HNR75_001074, A0A841GL30)
  thymidine + phosphate = 2-deoxy-alpha-D-ribose 1-phosphate + thymine [RHEA:16037]

Pathway: dTMP biosynthesis via salvage pathway (pyrimidine metabolism) in Tolumonas osonensis.
